Organism: Sequoiadendron giganteum
Source: MapMan bin assignment (PLAZA 5.0)

Genes assigned to this bin (1):
- SEGI_40361

MapMan bin: Nutrient uptake > sulfur assimilation > sulfate assimilation > adenosine phosphosulfate kinase (APK)
Identifier: 25.2.1.2
Parent bin: Nutrient uptake > sulfur assimilation > sulfate assimilation
